L-arginine biosynthesis I (via L-ornithine)

Organism: Solanum pennellii
Source: SpennelliiCyc enzyme list, placed on PMN pathways by enzyme name (computationally predicted pathway/genome database)

Steps:
1. 2 ATP + L-glutamine + hydrogen carbonate + H2O => L-glutamate + carbamoyl phosphate + 2 ADP + phosphate + 2 H+ (EC 6.3.5.5; CARBPSYN-RXN)
   enzyme: carbamoyl phosphate synthetase, encoded by Sopen06g031760, Sopen03g034620, Sopen10g006850, Sopen10g006870
[L-ornithine biosynthesis I]
2. acetyl-CoA + L-glutamate => N-acetyl-L-glutamate + coenzyme A + H+ (EC 2.3.1.1; N-ACETYLTRANSFER-RXN)
   enzyme: N-acetylglutamate synthase, encoded by Sopen02g036840, Sopen03g007770, Sopen09g005160, Sopen06g019250
3. N-acetyl-L-glutamate + ATP => N-acetylglutamyl-phosphate + ADP (EC 2.7.2.8; ACETYLGLUTKIN-RXN)
   enzyme: acetylglutamate kinase, encoded by Sopen11g001580
4. H+ + N-acetylglutamyl-phosphate + NADPH => N-acetyl-L-glutamate 5-semialdehyde + NADP+ + phosphate (EC 1.2.1.38; N-ACETYLGLUTPREDUCT-RXN)
   enzyme: N-acetylglutamylphosphate reductase, encoded by Sopen01g050880
5. L-glutamate + N-acetyl-L-glutamate 5-semialdehyde <=> N-acetyl-L-ornithine + 2-oxoglutarate (EC 2.6.1.11; ACETYLORNTRANSAM-RXN)
   enzyme: N-acetylornithine aminotransferase, encoded by Sopen08g028700
6. N-acetyl-L-ornithine + H2O => L-ornithine + acetate (EC 3.5.1.16; ACETYLORNDEACET-RXN)
   enzyme: acetylornithine deacetylase, encoded by Sopen08g025550, Sopen08g025560, Sopen08g025570
7. L-ornithine + carbamoyl phosphate <=> H+ + L-citrulline + phosphate (EC 2.1.3.3; ORNCARBAMTRANSFER-RXN)
   enzyme: ornithine carbamoyltransferase, encoded by Sopen12g031090, Sopen04g034200
   follows step 1
8. L-aspartate + L-citrulline + ATP => H+ + L-arginino-succinate + diphosphate + AMP (EC 6.3.4.5; ARGSUCCINSYN-RXN)
   enzyme: argininosuccinate synthase, encoded by Sopen05g007100
9. L-arginino-succinate => L-arginine + fumarate (EC 4.3.2.1; ARGSUCCINLYA-RXN)
   enzyme: argininosuccinate lyase, encoded by Sopen04g030120

Genes (18): Sopen06g031760, Sopen03g034620, Sopen10g006850, Sopen10g006870, Sopen02g036840, Sopen03g007770, Sopen09g005160, Sopen06g019250, Sopen11g001580, Sopen01g050880, Sopen08g028700, Sopen08g025550, Sopen08g025560, Sopen08g025570, Sopen12g031090, Sopen04g034200, Sopen05g007100, Sopen04g030120

Identifier: ARGSYN-PWY
Pathway class: L-arginine Biosynthesis
Sub-pathways: L-ornithine biosynthesis I
Linked pathways: L-glutamate -> L-glutamate Biosynthesis; L-aspartate -> L-aspartate biosynthesis
Evidence in the reference record: computational

Summary (from the reference record of this pathway):
In bacteria, fungi and plants, arginine is synthesized from ornithine. Ornithine can be formed either from the liner pathway (depicted here), or from the cyclic pathway (arginine biosynthesis II (acetyl cycle)). In the linear pathway, acetylornithine deacetylase (NAOD) is required for releasing ornithine from acetylornithine. NAOD activity has not been reported in plants. In the cyclic pathway, acetylornithine:N-acetylglutamate actyltransferase is required for releasing ornithine from acetylornithine. Arabidopsis homologs have been identified for catalyzing each of the steps in arginine biosynthesis. Yet, none has been demonstrated with enzyme activity experimentally.
